Vesicle trafficking > post-Golgi trafficking > vesicle tethering > GARP/EARP complexes > component VPS53/HIT1
Panicum hallii, MapMan bin assignment (PLAZA 5.0)

Identifier: 22.3.4.8.3
Parent bin: Vesicle trafficking > post-Golgi trafficking > vesicle tethering > GARP/EARP complexes

Genes assigned to this bin (1):
- Pahal.5G051700
